One subsystem of EMBL GEMs Streptomyces fulvoviolaceus NRRL B 2870, a genome-scale metabolic model of Streptomyces fulvoviolaceus NRRL B 2870: 118 reactions and 85 genes.
The model file names no subsystems; reactions are grouped by the subsystem or pathway that their identifiers have in BiGG, VMH, KEGG or MetaCyc, so a group may be only a fragment of its pathway.

1. 2',3'-cyclic-nucleotide phosphodiesterase (UMP) (periplasm), EC 3.1.4.16
   2',3'-Cyclic UMP + H2O -> 3'-UMP + H+  (periplasm)
   Genes: WP_030599963.1

2. 3'-nucleotidase (UMP) (periplasm), EC 3.1.3.6
   3'-UMP + H2O -> Phosphate + Uridine  (periplasm)
   Genes: WP_030599963.1

3. 2',3'-cyclic-nucleotide phosphodiesterase (CMP) (periplasm), EC 3.1.4.16
   2',3'-Cyclic CMP + H2O -> 3'-cmp + H+  (periplasm)
   Genes: WP_030599963.1

4. 3'-nucleotidase (CMP) (periplasm), EC 3.1.3.6
   3'-cmp + H2O -> Cytidine + Phosphate  (periplasm)
   Genes: WP_030599963.1

5. 2',3'-cyclic-nucleotide phosphodiesterase (AMP) (periplasm), EC 3.1.4.16
   2',3'-Cyclic AMP + H2O -> 3'-AMP + H+  (periplasm)
   Genes: WP_030599963.1

6. 3'-nucleotidase (AMP) (periplasm), EC 3.1.3.6
   3'-AMP + H2O -> Adenosine + Phosphate  (periplasm)
   Genes: WP_030599963.1

7. 2',3'-cyclic-nucleotide phosphodiesterase (GMP) (periplasm), EC 3.1.4.16
   2',3'-Cyclic GMP + H2O -> 3'-GMP + H+  (periplasm)
   Genes: WP_030599963.1

8. 3'-nucleotidase (GMP) (periplasm), EC 3.1.3.6
   3'-GMP + H2O -> Guanosine + Phosphate  (periplasm)
   Genes: WP_030599963.1

9. Adenylate kinase, EC 2.7.4.3
   AMP + ATP <-> 2 ADP  (cytosol)
   Genes: WP_030619168.1 or WP_052425327.1

10. Adentylate kinase (GTP), EC 2.7.4.4
   AMP + GTP <-> ADP + GDP  (cytosol)
   Genes: WP_030619168.1 or WP_052425327.1

11. Adenylate cyclase, EC 4.6.1.1
   ATP -> CAMP + Diphosphate  (cytosol)
   Genes: WP_030597241.1 or WP_030603684.1 or WP_078655824.1

12. 3',5'-cyclic-nucleotide phosphodiesterase, EC 3.1.4.53
   CAMP + H2O -> AMP + H+  (cytosol)
   Genes: WP_043456662.1

13. Ap4A synthetase, EC 2.7.7
   2 ATP + H+ -> P1,P4-Bis(5'-adenosyl) tetraphosphate + Diphosphate  (cytosol)
   Genes: WP_030598202.1

14. Ap4A hydrolase, EC 3.6.1.41
   P1,P4-Bis(5'-adenosyl) tetraphosphate + H2O -> 2 ADP + 2 H+  (cytosol)
   Genes: WP_030605926.1 or WP_030606937.1

15. ATP amine hydrolysis (spontaneous), EC 3.5.4.18
   ATP + H+ + H2O -> ITP + Ammonium  (cytosol)
   Genes: none (spontaneous)

16. Adentylate kinase (ITP)
   AMP + ITP <-> ADP + IDP  (cytosol)
   Genes: WP_030619168.1 or WP_052425327.1

17. Nucleoside-triphosphatase (ITP), EC 3.6.1.5
   H2O + ITP -> H+ + IDP + Phosphate  (cytosol)
   Genes: WP_030594470.1

18. Nucleoside triphosphate pyrophosphorylase (itp), EC 3.6.1.8
   H2O + ITP -> H+ + IMP + Diphosphate  (cytosol)
   Genes: WP_030603424.1 or WP_030603829.1

19. Cytosine deaminase, EC 3.5.4.1
   Cytosine + H+ + H2O -> Ammonium + Uracil  (cytosol)
   Genes: WP_030598647.1 or WP_030610833.1 or WP_078655804.1

20. Pyrimidine-nucleoside phosphorylase (uracil), EC 2.4.2.3
   Phosphate + Uridine <-> Alpha-D-Ribose 1-phosphate + Uracil  (cytosol)
   Genes: WP_030606383.1

21. Purine-nucleoside phosphorylase (Adenosine), EC 2.4.2.1
   Adenosine + Phosphate <-> Adenine + Alpha-D-Ribose 1-phosphate  (cytosol)
   Genes: WP_030597267.1

22. Adenine deaminase, EC 3.5.4.2
   Adenine + H+ + H2O -> Hypoxanthine + Ammonium  (cytosol)
   Genes: WP_030618634.1

23. Hypoxanthine dehydrogenase, EC 1.17.1.4
   H2O + Hypoxanthine + Nicotinamide adenine dinucleotide -> H+ + Nicotinamide adenine dinucleotide - reduced + Xanthine  (cytosol)
   Genes: WP_030609659.1 or WP_030621356.1

24. Purine-nucleoside phosphorylase (Xanthosine), EC 2.4.2.1
   Phosphate + Xanthosine <-> Alpha-D-Ribose 1-phosphate + Xanthine  (cytosol)
   Genes: WP_030597267.1

25. Purine-nucleoside phosphorylase (Guanosine), EC 2.4.2.15
   Guanosine + Phosphate <-> Guanine + Alpha-D-Ribose 1-phosphate  (cytosol)
   Genes: WP_030597267.1

26. Guanine deaminase, EC 3.5.4.3
   Guanine + H+ + H2O -> Ammonium + Xanthine  (cytosol)
   Genes: WP_078655680.1

27. Xanthine dehydrogenase, EC 1.17.1.4
   H2O + Nicotinamide adenine dinucleotide + Xanthine -> H+ + Nicotinamide adenine dinucleotide - reduced + Urate  (cytosol)
   Genes: WP_030609659.1 or WP_030615403.1 or WP_030621356.1

28. Xanthine phosphoribosyltransferase, EC 2.4.2.8
   5-Phospho-alpha-D-ribose 1-diphosphate + Xanthine -> Diphosphate + Xanthosine 5'-phosphate  (cytosol)
   Genes: WP_030600338.1

29. 5'-nucleotidase (XMP), EC 3.1.3.5
   H2O + Xanthosine 5'-phosphate -> Phosphate + Xanthosine  (cytosol)
   Genes: WP_030599963.1

30. Xanthosine hydrolase, EC 3.2.2.1
   H2O + Xanthosine -> D-Ribose + Xanthine  (cytosol)
   Genes: WP_030600053.1

31. Guanine phosphoribosyltransferase, EC 2.4.2.8
   Guanine + 5-Phospho-alpha-D-ribose 1-diphosphate -> GMP + Diphosphate  (cytosol)
   Genes: WP_030043337.1 or WP_030600338.1

32. Guanylate kinase (GMP:ATP), EC 2.7.4.8
   ATP + GMP <-> ADP + GDP  (cytosol)
   Genes: WP_030607090.1 or WP_030620498.1

33. 5'-nucleotidase (GMP), EC 3.1.3.5
   GMP + H2O -> Guanosine + Phosphate  (cytosol)
   Genes: WP_030599963.1

34. Purine-nucleoside phosphorylase (Deoxyguanosine), EC 2.4.2.4
   Deoxyguanosine + Phosphate <-> 2-Deoxy-D-ribose 1-phosphate + Guanine  (cytosol)
   Genes: WP_030597267.1

35. Purine-nucleoside phosphorylase (Deoxyadenosine), EC 2.4.2.1
   Deoxyadenosine + Phosphate <-> 2-Deoxy-D-ribose 1-phosphate + Adenine  (cytosol)
   Genes: WP_030597267.1

36. Purine-nucleoside phosphorylase (Deoxyinosine), EC 2.4.2.4
   Deoxyinosine + Phosphate <-> 2-Deoxy-D-ribose 1-phosphate + Hypoxanthine  (cytosol)
   Genes: WP_030597267.1

37. Thymidine phosphorylase, EC 2.4.2.4
   Phosphate + Thymidine <-> 2-Deoxy-D-ribose 1-phosphate + Thymine  (cytosol)
   Genes: WP_030597331.1

38. Hypoxanthine phosphoribosyltransferase (Hypoxanthine), EC 2.4.2.8
   Hypoxanthine + 5-Phospho-alpha-D-ribose 1-diphosphate -> IMP + Diphosphate  (cytosol)
   Genes: WP_030043337.1 or WP_030600338.1

39. Purine-nucleoside phosphorylase (Inosine), EC 2.4.2.15
   Inosine + Phosphate <-> Hypoxanthine + Alpha-D-Ribose 1-phosphate  (cytosol)
   Genes: WP_030597267.1

40. Adenine phosphoribosyltransferase, EC 2.4.2.8
   Adenine + 5-Phospho-alpha-D-ribose 1-diphosphate -> AMP + Diphosphate  (cytosol)
   Genes: WP_030606976.1

41. Pyrimidine oxygenase
   H+ + Nicotinamide adenine dinucleotide - reduced + O2 + Uracil -> Nicotinamide adenine dinucleotide + Ureidoacrylate peracid  (cytosol)
   Genes: (WP_030616576.1 and WP_052425229.1) or (WP_052424807.1 and WP_052425229.1)

42. Peroxyureidoacrylate hydrolase, EC 3.5.1.110
   H2O + Ureidoacrylate peracid -> Carbamate + H+ + Peroxyaminoacrylate  (cytosol)
   Genes: WP_030598661.1

43. Carbamate deaminase, EC 4.2.1.104
   Carbamate + 2 H+ -> CO2 + Ammonium  (cytosol)
   Genes: none (spontaneous)

44. Peroxyaminoacrylate reductase
   Nicotinamide adenine dinucleotide - reduced + Peroxyaminoacrylate -> 3-Aminoacrylate + H2O + Nicotinamide adenine dinucleotide  (cytosol)
   Genes: WP_030607752.1 or WP_030620392.1

45. 3-aminoacrylate hydrolase, EC 3.5.1.-
   3-Aminoacrylate + H+ + H2O -> Malonate semialdehyde + Ammonium  (cytosol)
   Genes: WP_030595545.1 or WP_030596600.1

46. Uracil phosphoribosyltransferase, EC 2.4.2.9
   5-Phospho-alpha-D-ribose 1-diphosphate + Uracil -> Diphosphate + UMP  (cytosol)
   Genes: WP_030607055.1 or WP_030609268.1

47. 5'-nucleotidase (UMP), EC 3.1.3.5
   H2O + UMP -> Phosphate + Uridine  (cytosol)
   Genes: WP_030599963.1 or WP_030611549.1 or WP_030615954.1 or WP_030617025.1 or WP_030618053.1

48. Uridine kinase  ATPUridine, EC 2.7.1.48
   ATP + Uridine -> ADP + H+ + UMP  (cytosol)
   Genes: WP_030605118.1 or WP_078655468.1

49. UMP kinase, EC 2.7.4.4
   ATP + UMP <-> ADP + UDP  (cytosol)
   Genes: WP_030608818.1 or WP_030611741.1

50. Uridine kinase (GTP:Uridine), EC 2.7.1.48
   GTP + Uridine -> GDP + H+ + UMP  (cytosol)
   Genes: WP_030605118.1 or WP_078655468.1

51. Cytidylate kinase (CMP), EC 2.7.4.25
   ATP + CMP <-> ADP + CDP  (cytosol)
   Genes: WP_030608818.1

52. Nucleoside-diphosphate kinase (ATP:CDP), EC 2.7.4.6
   ATP + CDP <-> ADP + CTP  (cytosol)
   Genes: WP_030601533.1

53. Nucleoside-triphosphatase (CTP), EC 3.6.1.5
   CTP + H2O -> CDP + H+ + Phosphate  (cytosol)
   Genes: WP_030594470.1

54. Ribonucleoside-diphosphate reductase (CDP), EC 1.17.4.1
   CDP + Reduced thioredoxin -> DCDP + H2O + Oxidized thioredoxin  (cytosol)
   Genes: WP_030605418.1 or WP_030608088.1 or WP_030619491.1 or (WP_030594426.1 and WP_030594428.1)

55. Cytidylate kinase (dCMP), EC 2.7.4.25
   ATP + DCMP <-> ADP + DCDP  (cytosol)
   Genes: WP_030608818.1

56. Nucleoside-diphosphate kinase (ATP:dCDP), EC 2.7.4.6
   ATP + DCDP <-> ADP + DCTP  (cytosol)
   Genes: WP_030601533.1

57. DCTP deaminase, EC 3.5.4.13
   DCTP + H+ + H2O -> DUTP + Ammonium  (cytosol)
   Genes: WP_030600337.1

58. DUTP diphosphatase, EC 3.6.1.23
   DUTP + H2O -> DUMP + H+ + Diphosphate  (cytosol)
   Genes: WP_030597029.1 or WP_030605568.1

59. 5'-nucleotidase (dUMP), EC 3.1.3.89
   DUMP + H2O -> Deoxyuridine + Phosphate  (cytosol)
   Genes: WP_030599963.1 or WP_030611549.1 or WP_030615954.1 or WP_030617025.1 or WP_030618053.1

60. Deoxyuridine kinase (ATP:Deoxyuridine), EC 2.7.1.21
   ATP + Deoxyuridine -> ADP + DUMP + H+  (cytosol)
   Genes: WP_030605528.1

61. Uridylate kinase (dUMP), EC 2.7.4.9
   ATP + DUMP <-> ADP + DUDP  (cytosol)
   Genes: WP_030608818.1

62. Nucleoside-diphosphate kinase (ATP:dUDP), EC 2.7.4.6
   ATP + DUDP <-> ADP + DUTP  (cytosol)
   Genes: WP_030601533.1

63. Nucleoside triphosphate pyrophosphorylase (dctp), EC 3.6.1.65
   DCTP + H2O -> DCMP + H+ + Diphosphate  (cytosol)
   Genes: WP_030594851.1 or WP_030597029.1 or WP_030597064.1 or WP_030603424.1 or WP_030617678.1 or WP_043454533.1

64. 5'-nucleotidase (dCMP), EC 3.1.3.89
   DCMP + H2O -> Deoxycytidine + Phosphate  (cytosol)
   Genes: WP_030599963.1

65. Deoxycytidine deaminase, EC 3.5.4.5
   Deoxycytidine + H+ + H2O -> Deoxyuridine + Ammonium  (cytosol)
   Genes: WP_030595927.1

66. Nucleoside triphosphate pyrophosphorylase (ctp), EC 3.6.1.8
   CTP + H2O -> CMP + H+ + Diphosphate  (cytosol)
   Genes: WP_030594851.1 or WP_030597064.1 or WP_030603424.1 or WP_030617678.1 or WP_043454533.1

67. Diguanylate cyclase
   2 GTP -> 2 Diphosphate + Cyclic diguanosine monophosphate  (cytosol)
   Genes: WP_030595255.1 or WP_030595854.1 or WP_030595922.1 or WP_030596125.1 or WP_030598178.1 or WP_030601250.1 or WP_030605638.1 or WP_030607460.1 or WP_030607463.1 or WP_030613851.1

68. GTP diphosphohydrolase, EC 3.6.1.5
   GTP + 2 H2O -> GMP + 2 H+ + 2 Phosphate  (cytosol)
   Genes: WP_030606978.1

69. GTP amine hydrolysis (spontaneous)
   GTP + H+ + H2O -> Ammonium + XTP  (cytosol)
   Genes: none (spontaneous)

70. Nucleoside triphosphate pyrophosphorylase (xtp), EC 3.6.1.66
   H2O + XTP -> H+ + Diphosphate + Xanthosine 5'-phosphate  (cytosol)
   Genes: WP_030603829.1

71. Guanylate cyclase, EC 4.6.1.2
   GTP -> 3',5'-Cyclic GMP + Diphosphate  (cytosol)
   Genes: WP_078655824.1

72. 3',5'-cyclic-nucleotide phosphodiesterase, EC 3.1.4.35
   3',5'-Cyclic GMP + H2O -> GMP + H+  (cytosol)
   Genes: WP_043456662.1

73. Linear diguanylate phosphodiesterase
   H2O + 5-Phosphoguanylyl(3->5)guanosine -> 2 GMP + H+  (cytosol)

74. Nucleoside-diphosphate kinase (ATP:GDP), EC 2.7.4.6
   ATP + GDP <-> ADP + GTP  (cytosol)
   Genes: WP_030601533.1

75. Nucleoside-diphosphate kinase (ATP:UDP), EC 2.7.4.6
   ATP + UDP <-> ADP + UTP  (cytosol)
   Genes: WP_030601533.1

76. Nucleoside triphosphate pyrophosphorylase (utp), EC 3.6.1.8
   H2O + UTP -> H+ + Diphosphate + UMP  (cytosol)
   Genes: WP_030603424.1

77. Ribonucleoside-triphosphate reductase (UTP) (flavodoxin)
   UTP + Flavodoxin (reduced) - obsolete -> DUTP + H2O + Flavodoxin (oxidized) - obsolete  (cytosol)

78. Nicotinate-nucleotide adenylyltransferase, EC 2.7.7.18
   ATP + H+ + Nicotinate D-ribonucleotide <-> Deamino-NAD+ + Diphosphate  (cytosol)
   Genes: WP_030601680.1

79. 5'-nucleotidase (XMP), EC 3.1.3.5
   H2O + Xanthosine 5'-phosphate -> Phosphate + Xanthosine  (periplasm)
   Genes: WP_030596138.1

80. 5'-nucleotidase (IMP), EC 3.1.3.5
   H2O + IMP -> Inosine + Phosphate  (periplasm)
   Genes: WP_030596138.1

81. 5'-nucleotidase (UMP), EC 3.1.3.5
   H2O + UMP -> Phosphate + Uridine  (periplasm)
   Genes: WP_030596138.1

82. 5'-nucleotidase (dCMP), EC 3.1.3.89
   DCMP + H2O -> Deoxycytidine + Phosphate  (periplasm)
   Genes: WP_030596138.1

83. 5'-nucleotidase (CMP), EC 3.1.3.91
   CMP + H2O -> Cytidine + Phosphate  (cytosol)
   Genes: WP_030599963.1

84. Cytidine deaminase, EC 3.5.4.5
   Cytidine + H+ + H2O -> Ammonium + Uridine  (cytosol)
   Genes: WP_030595927.1 or WP_078655470.1

85. ATP:cytidine 5'-phosphotransferase, EC 2.7.1.48
   ATP + Cytidine -> ADP + CMP + H+  (cytosol)
   Genes: WP_030605118.1

86. Cytidine kinase (GTP), EC 2.7.1.48
   Cytidine + GTP -> CMP + GDP + H+  (cytosol)
   Genes: WP_030605118.1 or WP_078655468.1

87. 5'-nucleotidase (CMP), EC 3.1.3.91
   CMP + H2O -> Cytidine + Phosphate  (periplasm)
   Genes: WP_030596138.1

88. 5'-nucleotidase (dTMP), EC 3.1.3.89
   DTMP + H2O -> Phosphate + Thymidine  (periplasm)
   Genes: WP_030596138.1

89. 5'-nucleotidase (dAMP), EC 3.1.3.89
   DAMP + H2O -> Deoxyadenosine + Phosphate  (periplasm)
   Genes: WP_030596138.1

90. 5'-nucleotidase (AMP), EC 3.1.3.5
   AMP + H2O -> Adenosine + Phosphate  (cytosol)
   Genes: WP_030599963.1

91. Adenosine deaminase, EC 3.5.4.4
   Adenosine + H+ + H2O -> Inosine + Ammonium  (cytosol)
   Genes: WP_030597313.1 or WP_030601747.1 or WP_030602341.1 or WP_030618634.1

92. Inosine hydrolase, EC 3.2.2.8
   H2O + Inosine -> Hypoxanthine + D-Ribose  (cytosol)
   Genes: WP_030600053.1

93. Adenosine kinase, EC 2.7.1.74
   Adenosine + ATP -> ADP + AMP + H+  (cytosol)
   Genes: WP_030596815.1 or WP_030619168.1

94. 5'-nucleotidase (AMP), EC 3.1.3.5
   AMP + H2O -> Adenosine + Phosphate  (periplasm)
   Genes: WP_030596138.1

95. 5'-nucleotidase (dGMP), EC 3.1.3.89
   DGMP + H2O -> Deoxyguanosine + Phosphate  (periplasm)
   Genes: WP_030596138.1

96. 5'-nucleotidase (GMP), EC 3.1.3.5
   GMP + H2O -> Guanosine + Phosphate  (periplasm)
   Genes: WP_030596138.1

97. Nucleoside-triphosphatase (GTP), EC 3.6.5.6
   GTP + H2O -> GDP + H+ + Phosphate  (cytosol)
   Genes: WP_030594470.1

98. Nucleoside triphosphate pyrophosphorylase (gtp), EC 3.6.1.8
   GTP + H2O -> GMP + H+ + Diphosphate  (cytosol)
   Genes: WP_030600122.1 or WP_030603424.1

99. Nucleoside triphosphate pyrophosphorylase (atp), EC 3.6.1.8
   ATP + H2O -> AMP + H+ + Diphosphate  (cytosol)
   Genes: WP_030603424.1

100. Nucleoside triphosphate tripolyhydrolase
   GTP + H2O -> Guanosine + Inorganic triphosphate  (cytosol)
   Genes: WP_030615516.1

101. Ribonucleoside-diphosphate reductase (ADP), EC 1.17.4.1
   ADP + Reduced thioredoxin -> DADP + H2O + Oxidized thioredoxin  (cytosol)
   Genes: WP_030605418.1 or WP_030608088.1 or WP_030619491.1 or (WP_030594426.1 and WP_030594428.1)

102. Deoxyadenylate kinase, EC 2.7.4.3
   ATP + DAMP <-> ADP + DADP  (cytosol)
   Genes: WP_030608066.1 or WP_030619168.1 or WP_052425327.1

103. Nucleoside-diphosphate kinase (ATP:dADP), EC 2.7.4.6
   ATP + DADP <-> ADP + DATP  (cytosol)
   Genes: WP_030601533.1

104. Nucleoside triphosphate pyrophosphorylase (datp), EC 3.6.1.19
   DATP + H2O -> DAMP + H+ + Diphosphate  (cytosol)
   Genes: WP_030597064.1 or WP_030603424.1

105. 5'-nucleotidase (dAMP), EC 3.1.3.89
   DAMP + H2O -> Deoxyadenosine + Phosphate  (cytosol)
   Genes: WP_030599963.1

106. Deoxyadenosine deaminase, EC 3.5.4.4
   Deoxyadenosine + H+ + H2O -> Deoxyinosine + Ammonium  (cytosol)
   Genes: WP_030601747.1 or WP_030602341.1 or WP_030618634.1

107. Ribonucleoside-diphosphate reductase (GDP), EC 1.17.4.1
   GDP + Reduced thioredoxin -> DGDP + H2O + Oxidized thioredoxin  (cytosol)
   Genes: WP_030605418.1 or WP_030608088.1 or WP_030619491.1 or (WP_030594426.1 and WP_030594428.1)

108. Deoxyguanylate kinase (dGMP:ATP), EC 2.7.4.8
   ATP + DGMP <-> ADP + DGDP  (cytosol)
   Genes: WP_030607090.1 or WP_030620498.1

109. Nucleoside-diphosphate kinase (ATP:dGDP), EC 2.7.4.6
   ATP + DGDP <-> ADP + DGTP  (cytosol)
   Genes: WP_030601533.1

110. Nucleoside triphosphate pyrophosphorylase (dgtp), EC 3.6.1.19
   DGTP + H2O -> DGMP + H+ + Diphosphate  (cytosol)
   Genes: WP_030600122.1 or WP_030603424.1

111. 5'-nucleotidase (dGMP), EC 3.1.3.89
   DGMP + H2O -> Deoxyguanosine + Phosphate  (cytosol)
   Genes: WP_030599963.1

112. Nucleoside triphosphate tripolyhydrolase, EC 3.1.5.1
   DGTP + H2O -> Deoxyguanosine + Inorganic triphosphate  (cytosol)
   Genes: WP_030615516.1

113. Ribonucleoside-diphosphate reductase (UDP), EC 1.17.4.1
   Reduced thioredoxin + UDP -> DUDP + H2O + Oxidized thioredoxin  (cytosol)
   Genes: WP_030605418.1 or WP_030608088.1 or WP_030619491.1 or (WP_030594426.1 and WP_030594428.1)

114. DTMP kinase, EC 2.7.4.9
   ATP + DTMP <-> ADP + DTDP  (cytosol)
   Genes: WP_030599763.1

115. Nucleoside-diphosphate kinase (ATP:dTDP), EC 2.7.4.6
   ATP + DTDP <-> ADP + DTTP  (cytosol)
   Genes: WP_030601533.1

116. Nucleoside triphosphate pyrophosphorylase (dttp), EC 3.6.1.19
   DTTP + H2O -> DTMP + H+ + Diphosphate  (cytosol)
   Genes: WP_030597029.1 or WP_030603424.1

117. 5'-nucleotidase (dTMP), EC 3.1.3.89
   DTMP + H2O -> Phosphate + Thymidine  (cytosol)
   Genes: WP_030599963.1 or WP_030611549.1 or WP_030615954.1 or WP_030617025.1 or WP_030618053.1

118. Thymidine kinase (ATP:thymidine), EC 2.7.1.21
   ATP + Thymidine -> ADP + DTMP + H+  (cytosol)
   Genes: WP_030605528.1

Genes: WP_030599963.1, WP_030595545.1, WP_030596600.1, WP_030597313.1, WP_030601747.1, WP_030602341.1, WP_030618634.1, WP_030619168.1, WP_052425327.1, WP_030597241.1, WP_030603684.1, WP_078655824.1, WP_030596815.1, WP_030606976.1, WP_030605926.1, WP_030606937.1, WP_030598202.1, WP_030598647.1, WP_030610833.1, WP_078655804.1, WP_030595927.1, WP_078655470.1, WP_030605118.1, WP_078655468.1, WP_030608818.1, WP_030608066.1, WP_030600337.1, WP_030607090.1, WP_030620498.1, WP_030595255.1, WP_030595854.1, WP_030595922.1, WP_030596125.1, WP_030598178.1, WP_030601250.1, WP_030605638.1, WP_030607460.1, WP_030607463.1, WP_030613851.1, WP_030599763.1, WP_030605528.1, WP_030597029.1, WP_030605568.1, WP_030606978.1, WP_078655680.1, WP_030043337.1, WP_030600338.1, WP_030609659.1, WP_030621356.1, WP_030600053.1, WP_030601533.1, WP_030601680.1, WP_030611549.1, WP_030615954.1, WP_030617025.1, WP_030618053.1, WP_030596138.1, WP_030594470.1, WP_030600122.1, WP_030603424.1, WP_030603829.1, WP_030594851.1, WP_030597064.1, WP_030617678.1, WP_043454533.1, WP_030615516.1, WP_043456662.1, WP_030607752.1, WP_030620392.1, WP_030597267.1, WP_030606383.1, WP_030616576.1, WP_052425229.1, WP_052424807.1, WP_030605418.1, WP_030608088.1, WP_030619491.1, WP_030594426.1, WP_030594428.1, WP_030597331.1, WP_030611741.1, WP_030607055.1, WP_030609268.1, WP_030598661.1, WP_030615403.1

Subsystem: Nucleotide Salvage Pathway